MapMan bin: Amino acid metabolism > biosynthesis > aspartate family > aspartate-derived amino acids > bifunctional homoserine dehydrogenase and aspartate kinase
Species: Hordeum vulgare
Database: MapMan bin assignment (PLAZA 5.0)
Identifier: 4.1.2.2.4
Parent bin: Amino acid metabolism > biosynthesis > aspartate family > aspartate-derived amino acids

Genes assigned to this bin (1):
- Horvu_MOREX_5H01G299400
